Organism: Sanguibacteroides justesenii. Proteins placed by automatic annotation (unreviewed entries).

Sub-pathway: phosphatidylethanolamine from CDP-diacylglycerol
Step 2 of 2: phosphatidylserine decarboxylase (EC 4.1.1.65). Genes: psd (BA92_12365, A0A0C3NDH9)
  a 1,2-diacyl-sn-glycero-3-phospho-L-serine + H(+) = a 1,2-diacyl-sn-glycero-3-phosphoethanolamine + CO2 [RHEA:20828]

Pathway: phosphatidylethanolamine biosynthesis (phospholipid metabolism) in Sanguibacteroides justesenii.
